38626 (GEMsforTrophicLevels): Pantothenate and CoA biosynthesis
Organism: Phascolarctos cinereus
20 reactions and 15 genes.

reaction | equation | compartment | EC | gene rule | PMID
HMR_4715 | ATP + pantetheine => ADP + H+ + phosphopantetheine | mitochondria | 2.7.1.33, 2.7.1.34 | PANK1 or PANK3 or PANK2 or PANK4 or ENSPCIG00000034252 | 13163064, 15105273, 15659606
HMR_4499 | H+ + mitoApo-[ACP] + phosphopantetheine => H2O + mitoACP | mitochondria | 3.1.4.14 | - | 5553404, 5671058
HMR_4734 | ATP + H+ + phosphopantetheine => dephospho-CoA + PPi | mitochondria | 2.7.7.3 | COASY | 11923312, 11994049, 13163064, 15893380
HMR_4058 | ATP + dephospho-CoA => ADP + CoA + H+ | mitochondria | 2.7.1.24 | COASY | 11923312, 11994049, 13163064, 15893380
HMR_4731 | (R)-4-phosphopantothenoyl-cysteine + ADP + H+ <=> ATP + N-pantothenoylcysteine | mitochondria | 2.7.1.33 | PANK1 or PANK3 or PANK2 or PANK4 or ENSPCIG00000034252 | 10625688, 13630913, 15105273, 15659606, 16040613
HMR_4733 | (R)-4-phosphopantothenoyl-cysteine + H+ => CO2 + phosphopantetheine | mitochondria | 4.1.1.36 | PPCDC | 11923312, 13630913, 15893380, 4459135, 6061681
HMR_7731 | CoA + H2O => dephospho-CoA + Pi | lysosome | 3.1.3.2 | ACP2 | -
HMR_3871 | ATP + dephospho-CoA => ADP + CoA + H+ | cytosol | 2.7.1.24 | COASY | 11923312, 11994049, 13163064, 15893380
HMR_4498 | [ACP] + H2O => apo-[ACP] + H+ + phosphopantetheine | cytosol | 3.1.4.14 | - | 220505, 5671058
HMR_4500 | apo-[ACP] + CoA => [ACP] + H+ + PAP | cytosol | 2.7.8.- | AASDHPPT | 12815048, 4561013
HMR_4727 | ATP + H+ + phosphopantetheine <=> dephospho-CoA + PPi | cytosol | 2.7.7.3 | COASY | 11923312, 11994049, 13163064, 15893380
HMR_4732 | dephospho-CoA + H2O => AMP + 2 H+ + phosphopantetheine | cytosol | 3.6.1.9 | ENPP3 or ENPP1 | 11579996, 11946484
HMR_8792 | H2O + phosphopantetheine => pantetheine + Pi | cytosol | - | - | -
HMR_4714 | ATP + pantetheine => ADP + H+ + phosphopantetheine | cytosol | 2.7.1.33, 2.7.1.34 | PANK1 or PANK3 or PANK2 or PANK4 or ENSPCIG00000034252 | 13163064, 15105273, 15659606
HMR_4717 | H2O + pantetheine <=> cysteamine + pantothenate | cytosol | 3.5.1.92 | ENSPCIG00000013800 | 13163064
HMR_4718 | ATP + pantothenate => ADP + D-4-phosphopantothenate + H+ | cytosol | 2.7.1.33 | PANK1 or PANK3 or PANK2 or PANK4 or ENSPCIG00000034252 | 10625688, 11923312, 13630913, 15105273, 15659606, 15893380, 16040613, 17242360, 2995137, 2999132, 4337331, 7084227
HMR_4723 | CTP + cysteine + D-4-phosphopantothenate => (R)-4-phosphopantothenoyl-cysteine + CMP + H+ + PPi | cytosol | 6.3.2.5 | ENSPCIG00000009167 | 11923312, 12906824, 15893380
HMR_4725 | (R)-4-phosphopantothenoyl-cysteine + H+ => CO2 + phosphopantetheine | cytosol | 4.1.1.36 | PPCDC | 11923312, 13630913, 15893380, 4459135, 6061681
HMR_4730 | (R)-4-phosphopantothenoyl-cysteine + ADP + H+ <=> ATP + N-pantothenoylcysteine | cytosol | 2.7.1.33 | PANK1 or PANK3 or PANK2 or PANK4 or ENSPCIG00000034252 | 10625688, 13630913, 15105273, 15659606, 16040613
HMR_4716 | H+ + N-pantothenoylcysteine => CO2 + pantetheine | cytosol | 4.1.1.30 | SYCE2 or GCDH | 13163064